MapMan bin: Cellular respiration > oxidative phosphorylation > NADH dehydrogenase complex > non-core modules
Species: Magnolia biondii
Database: MapMan bin assignment (PLAZA 5.0)
Identifier: 2.4.1.4
Parent bin: Cellular respiration > oxidative phosphorylation > NADH dehydrogenase complex
Child terms with annotated genes: Cellular respiration > oxidative phosphorylation > NADH dehydrogenase complex > non-core modules > alpha subcomplex (10); Cellular respiration > oxidative phosphorylation > NADH dehydrogenase complex > non-core modules > carbonic anhydrase component (gamma-CA) (1); Cellular respiration > oxidative phosphorylation > NADH dehydrogenase complex > non-core modules > component CAL (1); Cellular respiration > oxidative phosphorylation > NADH dehydrogenase complex > non-core modules > beta subcomplex (13); Cellular respiration > oxidative phosphorylation > NADH dehydrogenase complex > non-core modules > component NduFS4 (1); Cellular respiration > oxidative phosphorylation > NADH dehydrogenase complex > non-core modules > component NduFS5 (1); Cellular respiration > oxidative phosphorylation > NADH dehydrogenase complex > non-core modules > component NDUFC1 (2); Cellular respiration > oxidative phosphorylation > NADH dehydrogenase complex > non-core modules > component NDUFC2 (5); Cellular respiration > oxidative phosphorylation > NADH dehydrogenase complex > non-core modules > component P1 (1); Cellular respiration > oxidative phosphorylation > NADH dehydrogenase complex > non-core modules > component P2 (1)

Cellular respiration > oxidative phosphorylation > NADH dehydrogenase complex > non-core modules > alpha subcomplex (10):
MBI01_g42166_MAGBIO MBI07_g22384_MAGBIO MBI07_g24775_MAGBIO MBI10_g44933_MAGBIO MBI11_g22246_MAGBIO MBI12_g27594_MAGBIO MBI13_g09225_MAGBIO MBI15_g31036_MAGBIO MBI16_g10835_MAGBIO MBI18_g15803_MAGBIO

Cellular respiration > oxidative phosphorylation > NADH dehydrogenase complex > non-core modules > carbonic anhydrase component (gamma-CA) (1):
- MBI16_g07723_MAGBIO

Cellular respiration > oxidative phosphorylation > NADH dehydrogenase complex > non-core modules > component CAL (1):
- MBI07_g11279_MAGBIO

Cellular respiration > oxidative phosphorylation > NADH dehydrogenase complex > non-core modules > beta subcomplex (13):
- MBI01_g38800_MAGBIO
- MBI02_g00644_MAGBIO
- MBI02_g36452_MAGBIO
- MBI03_g21081_MAGBIO
- MBI04_g07210_MAGBIO
- MBI04_g36325_MAGBIO
- MBI06_g19635_MAGBIO
- MBI06_g29243_MAGBIO
- MBI11_g15908_MAGBIO
- MBI11_g37068_MAGBIO
- MBI18_g13600_MAGBIO
- MBI19_g35281_MAGBIO
- MBI19_g43741_MAGBIO

Cellular respiration > oxidative phosphorylation > NADH dehydrogenase complex > non-core modules > component NduFS4 (1):
MBI16_g02459_MAGBIO

Cellular respiration > oxidative phosphorylation > NADH dehydrogenase complex > non-core modules > component NduFS5 (1):
MBI18_g06871_MAGBIO

Cellular respiration > oxidative phosphorylation > NADH dehydrogenase complex > non-core modules > component NDUFC1 (2):
MBI06_g06483_MAGBIO MBI07_g12793_MAGBIO

Cellular respiration > oxidative phosphorylation > NADH dehydrogenase complex > non-core modules > component NDUFC2 (5):
- MBI18_g35539_MAGBIO
- MBI15_g35018_MAGBIO
- MBI18_g21701_MAGBIO
- MBI18_g18219_MAGBIO
- MBI15_g47666_MAGBIO

Cellular respiration > oxidative phosphorylation > NADH dehydrogenase complex > non-core modules > component P1 (1):
- MBI01_g01248_MAGBIO

Cellular respiration > oxidative phosphorylation > NADH dehydrogenase complex > non-core modules > component P2 (1):
- MBI05_g05303_MAGBIO
